Porphyrin metabolism - Caldicellulosiruptor acetigenus 6A
KEGG pathway clc00860
Organism: Caldicellulosiruptor acetigenus 6A (Prokaryotes > Bacteria > other Bacillota > Caldicellulosiruptor)
Genes are placed on KEGG's reference pathway by orthology. The organism may not use every step.
Class: Metabolism > Metabolism of cofactors and vitamins

Reactions:
  L-Glutamate => L-Glutamyl-tRNA(Glu). tRNA(Glu) + L-Glutamate + ATP <=> L-Glutamyl-tRNA(Glu) + Diphosphate + AMP (R05578, EC 6.1.1.17). Catalysed by glutamyl-tRNA synthetase: Calla_1390.
  Uroporphyrinogen III => Coproporphyrinogen III. Uroporphyrinogen III <=> Coproporphyrinogen III + 4 CO2 (R03197, EC 4.1.1.37). Catalysed by uroporphyrinogen decarboxylase: Calla_1265.
  Uroporphyrinogen I => Coproporphyrinogen I. Uroporphyrinogen I <=> Coproporphyrinogen I + 4 CO2 (R04972, EC 4.1.1.37). Catalysed by uroporphyrinogen decarboxylase: Calla_1265.
  Fe2+ => Fe3+. Oxygen + 4 Fe2+ + 4 H+ <=> 4 Fe3+ + 2 H2O (R00078, EC 1.16.3.1). Catalysed by bacterioferritin: Calla_1161.
